# ONIVA04G27460 targets (part 7 of 7)

Organism: Oryza nivara
Source: PlantRegMap
Method: promoter scan with the factor's binding motif, no further support

Genes with the motif in their promoter, continued:
ONIVA10G10630, ONIVA10G10640, ONIVA10G10650, ONIVA10G10660, ONIVA10G10670, ONIVA10G10690, ONIVA10G10700, ONIVA10G10710, ONIVA10G10740, ONIVA10G10750, ONIVA10G10760, ONIVA10G10820, ONIVA10G10830, ONIVA10G10840, ONIVA10G10920, ONIVA10G10940, ONIVA10G11000, ONIVA10G11010, ONIVA10G11080, ONIVA10G11210, ONIVA10G11320, ONIVA10G11380, ONIVA10G11410, ONIVA10G11420, ONIVA10G11460,
ONIVA10G11480, ONIVA10G11500, ONIVA10G11510, ONIVA10G11520, ONIVA10G11550, ONIVA10G11560, ONIVA10G11590, ONIVA10G11610, ONIVA10G11620, ONIVA10G11630, ONIVA10G11650, ONIVA10G11660, ONIVA10G11670, ONIVA10G11680, ONIVA10G11690, ONIVA10G11700, ONIVA10G11730, ONIVA10G11760, ONIVA10G11770, ONIVA10G11790, ONIVA10G11830, ONIVA10G11900, ONIVA10G11930, ONIVA10G11970, ONIVA10G11980,
ONIVA10G12000, ONIVA10G12010, ONIVA10G12030, ONIVA10G12040, ONIVA10G12080, ONIVA10G12090, ONIVA10G12100, ONIVA10G12110, ONIVA10G12120, ONIVA10G12180, ONIVA10G12200, ONIVA10G12210, ONIVA10G12250, ONIVA10G12260, ONIVA10G12290, ONIVA10G12320, ONIVA10G12350, ONIVA10G12370, ONIVA10G12390, ONIVA10G12410, ONIVA10G12440, ONIVA10G12470, ONIVA10G12480, ONIVA10G12500, ONIVA10G12520,
ONIVA10G12530, ONIVA10G12540, ONIVA10G12550, ONIVA10G12560, ONIVA10G12580, ONIVA10G12600, ONIVA10G12610, ONIVA10G12620, ONIVA10G12630, ONIVA10G12680, ONIVA10G12710, ONIVA10G12730, ONIVA10G12830, ONIVA10G12840, ONIVA10G12850, ONIVA10G12860, ONIVA10G12900, ONIVA10G12910, ONIVA10G12950, ONIVA10G12990, ONIVA10G13010, ONIVA10G13080, ONIVA10G13110, ONIVA10G13180, ONIVA10G13190,
ONIVA10G13210, ONIVA10G13220, ONIVA10G13250, ONIVA10G13330, ONIVA10G13340, ONIVA10G13370, ONIVA10G13380, ONIVA10G13430, ONIVA10G13440, ONIVA10G13490, ONIVA10G13510, ONIVA10G13540, ONIVA10G13570, ONIVA10G13630, ONIVA10G13640, ONIVA10G13670, ONIVA10G13720, ONIVA10G13770, ONIVA10G13780, ONIVA10G13790, ONIVA10G13800, ONIVA10G13840, ONIVA10G13900, ONIVA10G13920, ONIVA10G13940,
ONIVA10G13950, ONIVA10G13990, ONIVA10G14020, ONIVA10G14050, ONIVA10G14060, ONIVA10G14080, ONIVA10G14100, ONIVA10G14170, ONIVA10G14190, ONIVA10G14270, ONIVA10G14290, ONIVA10G14300, ONIVA10G14350, ONIVA10G14370, ONIVA10G14430, ONIVA10G14440, ONIVA10G14480, ONIVA10G14490, ONIVA10G14520, ONIVA10G14560, ONIVA10G14570, ONIVA10G14600, ONIVA10G14630, ONIVA10G14650, ONIVA10G14720,
ONIVA10G14730, ONIVA10G14750, ONIVA10G14780, ONIVA10G14790, ONIVA10G14810, ONIVA10G14820, ONIVA10G14850, ONIVA10G14860, ONIVA10G14870, ONIVA10G14900, ONIVA10G14920, ONIVA10G14970, ONIVA10G14990, ONIVA10G15050, ONIVA10G15080, ONIVA10G15090, ONIVA10G15120, ONIVA10G15150, ONIVA10G15180, ONIVA10G15190, ONIVA10G15210, ONIVA10G15220, ONIVA10G15250, ONIVA10G15270, ONIVA10G15330,
ONIVA10G15340, ONIVA10G15350, ONIVA10G15360, ONIVA10G15370, ONIVA10G15390, ONIVA10G15400, ONIVA10G15410, ONIVA10G15420, ONIVA10G15430, ONIVA10G15550, ONIVA10G15560, ONIVA10G15590, ONIVA10G15630, ONIVA10G15650, ONIVA10G15670, ONIVA10G15700, ONIVA10G15730, ONIVA10G15760, ONIVA10G15780, ONIVA10G15810, ONIVA10G15830, ONIVA10G15840, ONIVA10G15860, ONIVA10G15890, ONIVA10G15900,
ONIVA10G15980, ONIVA10G15990, ONIVA10G16010, ONIVA10G16070, ONIVA10G16130, ONIVA10G16140, ONIVA10G16170, ONIVA10G16180, ONIVA10G16190, ONIVA10G16230, ONIVA10G16270, ONIVA10G16280, ONIVA10G16300, ONIVA10G16310, ONIVA10G16320, ONIVA10G16340, ONIVA10G16360, ONIVA10G16380, ONIVA10G16460, ONIVA10G16480, ONIVA10G16490, ONIVA10G16520, ONIVA10G16550, ONIVA10G16580, ONIVA10G16650,
ONIVA10G16670, ONIVA10G16680, ONIVA10G16690, ONIVA10G16700, ONIVA10G16730, ONIVA10G16740, ONIVA10G16800, ONIVA10G16810, ONIVA10G16820, ONIVA10G16830, ONIVA10G16850, ONIVA10G16860, ONIVA10G16880, ONIVA10G16890, ONIVA10G16900, ONIVA10G16910, ONIVA10G16940, ONIVA10G16950, ONIVA10G16970, ONIVA10G16980, ONIVA10G16990, ONIVA10G17020, ONIVA10G17030, ONIVA10G17080, ONIVA10G17150,
ONIVA10G17190, ONIVA10G17210, ONIVA10G17220, ONIVA10G17250, ONIVA10G17300, ONIVA10G17320, ONIVA10G17350, ONIVA10G17400, ONIVA10G17410, ONIVA10G17420, ONIVA10G17430, ONIVA10G17480, ONIVA10G17490, ONIVA10G17500, ONIVA10G17540, ONIVA10G17550, ONIVA10G17570, ONIVA10G17580, ONIVA10G17590, ONIVA10G17610, ONIVA10G17620, ONIVA10G17630, ONIVA10G17650, ONIVA10G17670, ONIVA10G17760,
ONIVA10G17810, ONIVA10G17820, ONIVA10G17870, ONIVA10G17900, ONIVA10G17910, ONIVA10G17920, ONIVA10G17940, ONIVA10G17970, ONIVA10G18000, ONIVA10G18010, ONIVA10G18020, ONIVA10G18030, ONIVA10G18040, ONIVA10G18050, ONIVA10G18060, ONIVA10G18070, ONIVA10G18140, ONIVA10G18150, ONIVA10G18170, ONIVA10G18180, ONIVA10G18190, ONIVA10G18200, ONIVA10G18220, ONIVA10G18240, ONIVA10G18310,
ONIVA10G18340, ONIVA10G18350, ONIVA10G18380, ONIVA10G18440, ONIVA10G18460, ONIVA10G18490, ONIVA10G18500, ONIVA10G18560, ONIVA10G18590, ONIVA10G18620, ONIVA10G18650, ONIVA10G18660, ONIVA10G18740, ONIVA10G18780, ONIVA10G18820, ONIVA10G18850, ONIVA10G18880, ONIVA10G18900, ONIVA10G18940, ONIVA10G18950, ONIVA10G18990, ONIVA10G19010, ONIVA10G19030, ONIVA10G19040, ONIVA10G19060,
ONIVA10G19070, ONIVA10G19100, ONIVA10G19130, ONIVA10G19170, ONIVA10G19260, ONIVA10G19270, ONIVA10G19290, ONIVA10G19320, ONIVA10G19400, ONIVA10G19410, ONIVA10G19440, ONIVA10G19480, ONIVA10G19500, ONIVA10G19590, ONIVA10G19630, ONIVA10G19650, ONIVA10G19660, ONIVA10G19670, ONIVA10G19720, ONIVA10G19730, ONIVA10G19760, ONIVA10G19780, ONIVA10G19800, ONIVA10G19840, ONIVA10G19860,
ONIVA10G19880, ONIVA10G19890, ONIVA10G19970, ONIVA10G20000, ONIVA10G20010, ONIVA10G20040, ONIVA10G20070, ONIVA10G20090, ONIVA10G20190, ONIVA10G20220, ONIVA10G20230, ONIVA10G20240, ONIVA10G20250, ONIVA10G20290, ONIVA10G20330, ONIVA10G20360, ONIVA10G20370, ONIVA10G20380, ONIVA10G20410, ONIVA10G20430, ONIVA10G20450, ONIVA10G20460, ONIVA10G20500, ONIVA10G20520, ONIVA10G20530,
ONIVA10G20540, ONIVA10G20550, ONIVA10G20570, ONIVA10G20580, ONIVA10G20600, ONIVA10G20610, ONIVA10G20630, ONIVA10G20660, ONIVA10G20680, ONIVA10G20690, ONIVA10G20730, ONIVA10G20740, ONIVA10G20760, ONIVA10G20770, ONIVA10G20810, ONIVA10G20840, ONIVA10G20900, ONIVA10G20910, ONIVA10G20930, ONIVA10G20950, ONIVA10G20960, ONIVA10G20970, ONIVA10G20980, ONIVA10G20990, ONIVA10G21000,
ONIVA10G21010, ONIVA10G21050, ONIVA10G21060, ONIVA10G21070, ONIVA10G21100, ONIVA10G21110, ONIVA10G21120, ONIVA10G21140, ONIVA10G21180, ONIVA10G21190, ONIVA10G21210, ONIVA10G21270, ONIVA10G21280, ONIVA10G21290, ONIVA10G21300, ONIVA10G21310, ONIVA10G21320, ONIVA10G21360, ONIVA10G21380, ONIVA10G21390, ONIVA10G21400, ONIVA10G21410, ONIVA10G21420, ONIVA10G21440, ONIVA10G21470,
ONIVA10G21480, ONIVA10G21490, ONIVA10G21500, ONIVA10G21530, ONIVA10G21550, ONIVA10G21580, ONIVA10G21590, ONIVA10G21600, ONIVA10G21630, ONIVA10G21670, ONIVA10G21720, ONIVA10G21760, ONIVA10G21780, ONIVA10G21800, ONIVA10G21830, ONIVA10G21850, ONIVA10G21860, ONIVA10G21910, ONIVA10G21920, ONIVA10G21930, ONIVA10G21940, ONIVA10G22000, ONIVA10G22010, ONIVA10G22040, ONIVA10G22060,
ONIVA10G22070, ONIVA10G22090, ONIVA10G22120, ONIVA10G22130, ONIVA10G22170, ONIVA10G22190, ONIVA10G22200, ONIVA11G00030, ONIVA11G00090, ONIVA11G00120, ONIVA11G00130, ONIVA11G00140, ONIVA11G00150, ONIVA11G00160, ONIVA11G00170, ONIVA11G00190, ONIVA11G00210, ONIVA11G00230, ONIVA11G00290, ONIVA11G00300, ONIVA11G00320, ONIVA11G00340, ONIVA11G00350, ONIVA11G00460, ONIVA11G00470,
ONIVA11G00480, ONIVA11G00510, ONIVA11G00530, ONIVA11G00540, ONIVA11G00650, ONIVA11G00690, ONIVA11G00710, ONIVA11G00760, ONIVA11G00790, ONIVA11G00830, ONIVA11G00860, ONIVA11G00870, ONIVA11G00910, ONIVA11G00930, ONIVA11G00950, ONIVA11G01040, ONIVA11G01050, ONIVA11G01070, ONIVA11G01120, ONIVA11G01130, ONIVA11G01270, ONIVA11G01310, ONIVA11G01410, ONIVA11G01480, ONIVA11G01500,
ONIVA11G01530, ONIVA11G01550, ONIVA11G01680, ONIVA11G01690, ONIVA11G01700, ONIVA11G01710, ONIVA11G01730, ONIVA11G01740, ONIVA11G01750, ONIVA11G01760, ONIVA11G01790, ONIVA11G01810, ONIVA11G01830, ONIVA11G01850, ONIVA11G01890, ONIVA11G01910, ONIVA11G01920, ONIVA11G01990, ONIVA11G02070, ONIVA11G02090, ONIVA11G02130, ONIVA11G02140, ONIVA11G02160, ONIVA11G02170, ONIVA11G02180,
ONIVA11G02230, ONIVA11G02280, ONIVA11G02290, ONIVA11G02300, ONIVA11G02330, ONIVA11G02370, ONIVA11G02450, ONIVA11G02460, ONIVA11G02470, ONIVA11G02500, ONIVA11G02510, ONIVA11G02520, ONIVA11G02570, ONIVA11G02600, ONIVA11G02680, ONIVA11G02700, ONIVA11G02710, ONIVA11G02770, ONIVA11G02780, ONIVA11G02790, ONIVA11G02880, ONIVA11G02950, ONIVA11G02970, ONIVA11G03040, ONIVA11G03050,
ONIVA11G03060, ONIVA11G03080, ONIVA11G03140, ONIVA11G03150, ONIVA11G03160, ONIVA11G03170, ONIVA11G03180, ONIVA11G03200, ONIVA11G03210, ONIVA11G03220, ONIVA11G03240, ONIVA11G03270, ONIVA11G03280, ONIVA11G03320, ONIVA11G03330, ONIVA11G03350, ONIVA11G03460, ONIVA11G03500, ONIVA11G03520, ONIVA11G03530, ONIVA11G03540, ONIVA11G03560, ONIVA11G03570, ONIVA11G03640, ONIVA11G03650,
ONIVA11G03660, ONIVA11G03700, ONIVA11G03710, ONIVA11G03750, ONIVA11G03760, ONIVA11G03780, ONIVA11G03800, ONIVA11G03810, ONIVA11G03820, ONIVA11G03830, ONIVA11G03880, ONIVA11G03910, ONIVA11G03920, ONIVA11G03930, ONIVA11G03940, ONIVA11G03950, ONIVA11G03960, ONIVA11G03980, ONIVA11G04000, ONIVA11G04010, ONIVA11G04030, ONIVA11G04050, ONIVA11G04090, ONIVA11G04170, ONIVA11G04180,
ONIVA11G04200, ONIVA11G04210, ONIVA11G04220, ONIVA11G04240, ONIVA11G04250, ONIVA11G04310, ONIVA11G04340, ONIVA11G04350, ONIVA11G04360, ONIVA11G04370, ONIVA11G04390, ONIVA11G04420, ONIVA11G04440, ONIVA11G04460, ONIVA11G04500, ONIVA11G04520, ONIVA11G04550, ONIVA11G04580, ONIVA11G04620, ONIVA11G04630, ONIVA11G04640, ONIVA11G04650, ONIVA11G04660, ONIVA11G04680, ONIVA11G04710,
ONIVA11G04720, ONIVA11G04730, ONIVA11G04750, ONIVA11G04780, ONIVA11G04800, ONIVA11G04890, ONIVA11G04920, ONIVA11G04950, ONIVA11G04980, ONIVA11G04990, ONIVA11G05000, ONIVA11G05010, ONIVA11G05020, ONIVA11G05080, ONIVA11G05100, ONIVA11G05120, ONIVA11G05170, ONIVA11G05180, ONIVA11G05190, ONIVA11G05210, ONIVA11G05220, ONIVA11G05260, ONIVA11G05290, ONIVA11G05320, ONIVA11G05400,
ONIVA11G05420, ONIVA11G05450, ONIVA11G05520, ONIVA11G05540, ONIVA11G05550, ONIVA11G05580, ONIVA11G05590, ONIVA11G05600, ONIVA11G05630, ONIVA11G05640, ONIVA11G05650, ONIVA11G05720, ONIVA11G05750, ONIVA11G05790, ONIVA11G05800, ONIVA11G05820, ONIVA11G05870, ONIVA11G05890, ONIVA11G05900, ONIVA11G05910, ONIVA11G05940, ONIVA11G05990, ONIVA11G06000, ONIVA11G06010, ONIVA11G06020,
ONIVA11G06070, ONIVA11G06100, ONIVA11G06120, ONIVA11G06160, ONIVA11G06170, ONIVA11G06250, ONIVA11G06290, ONIVA11G06350, ONIVA11G06360, ONIVA11G06370, ONIVA11G06380, ONIVA11G06440, ONIVA11G06560, ONIVA11G06590, ONIVA11G06600, ONIVA11G06630, ONIVA11G06650, ONIVA11G06670, ONIVA11G06680, ONIVA11G06690, ONIVA11G06730, ONIVA11G06740, ONIVA11G06780, ONIVA11G06840, ONIVA11G06850,
ONIVA11G06880, ONIVA11G06920, ONIVA11G06950, ONIVA11G06960, ONIVA11G07000, ONIVA11G07060, ONIVA11G07070, ONIVA11G07180, ONIVA11G07190, ONIVA11G07230, ONIVA11G07340, ONIVA11G07380, ONIVA11G07390, ONIVA11G07410, ONIVA11G07420, ONIVA11G07450, ONIVA11G07480, ONIVA11G07610, ONIVA11G07710, ONIVA11G07720, ONIVA11G07750, ONIVA11G07780, ONIVA11G07850, ONIVA11G07870, ONIVA11G07890,
ONIVA11G07910, ONIVA11G07940, ONIVA11G08010, ONIVA11G08020, ONIVA11G08050, ONIVA11G08080, ONIVA11G08090, ONIVA11G08120, ONIVA11G08150, ONIVA11G08160, ONIVA11G08170, ONIVA11G08180, ONIVA11G08230, ONIVA11G08260, ONIVA11G08280, ONIVA11G08290, ONIVA11G08300, ONIVA11G08310, ONIVA11G08340, ONIVA11G08350, ONIVA11G08360, ONIVA11G08450, ONIVA11G08460, ONIVA11G08470, ONIVA11G08480,
ONIVA11G08520, ONIVA11G08530, ONIVA11G08550, ONIVA11G08560, ONIVA11G08570, ONIVA11G08590, ONIVA11G08670, ONIVA11G08690, ONIVA11G08700, ONIVA11G08760, ONIVA11G08770, ONIVA11G08780, ONIVA11G08790, ONIVA11G08800, ONIVA11G08840, ONIVA11G08900, ONIVA11G08920, ONIVA11G08930, ONIVA11G08940, ONIVA11G08950, ONIVA11G08960, ONIVA11G09000, ONIVA11G09010, ONIVA11G09050, ONIVA11G09070,
ONIVA11G09090, ONIVA11G09100, ONIVA11G09120, ONIVA11G09130, ONIVA11G09140, ONIVA11G09150, ONIVA11G09170, ONIVA11G09220, ONIVA11G09270, ONIVA11G09320, ONIVA11G09360, ONIVA11G09390, ONIVA11G09400, ONIVA11G09410, ONIVA11G09420, ONIVA11G09470, ONIVA11G09500, ONIVA11G09590, ONIVA11G09610, ONIVA11G09630, ONIVA11G09670, ONIVA11G09710, ONIVA11G09770, ONIVA11G09780, ONIVA11G09800,
ONIVA11G09810, ONIVA11G09860, ONIVA11G09870, ONIVA11G09880, ONIVA11G09890, ONIVA11G09900, ONIVA11G09970, ONIVA11G10030, ONIVA11G10040, ONIVA11G10070, ONIVA11G10110, ONIVA11G10150, ONIVA11G10180, ONIVA11G10250, ONIVA11G10320, ONIVA11G10420, ONIVA11G10430, ONIVA11G10470, ONIVA11G10480, ONIVA11G10530, ONIVA11G10550, ONIVA11G10580, ONIVA11G10590, ONIVA11G10610, ONIVA11G10620,
ONIVA11G10760, ONIVA11G10770, ONIVA11G10790, ONIVA11G10800, ONIVA11G10820, ONIVA11G10830, ONIVA11G10840, ONIVA11G10860, ONIVA11G10910, ONIVA11G10920, ONIVA11G10930, ONIVA11G11050, ONIVA11G11070, ONIVA11G11080, ONIVA11G11120, ONIVA11G11180, ONIVA11G11200, ONIVA11G11270, ONIVA11G11300, ONIVA11G11340, ONIVA11G11400, ONIVA11G11420, ONIVA11G11490, ONIVA11G11530, ONIVA11G11580,
ONIVA11G11600, ONIVA11G11620, ONIVA11G11630, ONIVA11G11640, ONIVA11G11660, ONIVA11G11690, ONIVA11G11770, ONIVA11G11790, ONIVA11G11800, ONIVA11G11840, ONIVA11G11860, ONIVA11G11910, ONIVA11G11920, ONIVA11G11950, ONIVA11G11960, ONIVA11G12050, ONIVA11G12060, ONIVA11G12070, ONIVA11G12160, ONIVA11G12220, ONIVA11G12230, ONIVA11G12280, ONIVA11G12300, ONIVA11G12320, ONIVA11G12330,
ONIVA11G12340, ONIVA11G12380, ONIVA11G12390, ONIVA11G12400, ONIVA11G12430, ONIVA11G12480, ONIVA11G12490, ONIVA11G12500, ONIVA11G12530, ONIVA11G12600, ONIVA11G12630, ONIVA11G12640, ONIVA11G12650, ONIVA11G12690, ONIVA11G12740, ONIVA11G12870, ONIVA11G12880, ONIVA11G12890, ONIVA11G12930, ONIVA11G12950, ONIVA11G12960, ONIVA11G12980, ONIVA11G12990, ONIVA11G13000, ONIVA11G13020,
ONIVA11G13040, ONIVA11G13080, ONIVA11G13090, ONIVA11G13110, ONIVA11G13140, ONIVA11G13160, ONIVA11G13180, ONIVA11G13210, ONIVA11G13220, ONIVA11G13450, ONIVA11G13470, ONIVA11G13480, ONIVA11G13530, ONIVA11G13570, ONIVA11G13610, ONIVA11G13630, ONIVA11G13650, ONIVA11G13660, ONIVA11G13680, ONIVA11G13690, ONIVA11G13720, ONIVA11G13730, ONIVA11G13760, ONIVA11G13780, ONIVA11G13880,
ONIVA11G13900, ONIVA11G13970, ONIVA11G14010, ONIVA11G14020, ONIVA11G14180, ONIVA11G14190, ONIVA11G14200, ONIVA11G14260, ONIVA11G14280, ONIVA11G14300, ONIVA11G14320, ONIVA11G14330, ONIVA11G14360, ONIVA11G14420, ONIVA11G14430, ONIVA11G14450, ONIVA11G14470, ONIVA11G14480, ONIVA11G14490, ONIVA11G14560, ONIVA11G14600, ONIVA11G14630, ONIVA11G14640, ONIVA11G14650, ONIVA11G14660,
ONIVA11G14680, ONIVA11G14730, ONIVA11G14780, ONIVA11G14810, ONIVA11G14840, ONIVA11G14850, ONIVA11G14920, ONIVA11G14930, ONIVA11G14940, ONIVA11G14960, ONIVA11G15020, ONIVA11G15040, ONIVA11G15050, ONIVA11G15080, ONIVA11G15090, ONIVA11G15110, ONIVA11G15120, ONIVA11G15130, ONIVA11G15140, ONIVA11G15160, ONIVA11G15170, ONIVA11G15200, ONIVA11G15220, ONIVA11G15290, ONIVA11G15310,
ONIVA11G15320, ONIVA11G15330, ONIVA11G15360, ONIVA11G15400, ONIVA11G15410, ONIVA11G15430, ONIVA11G15440, ONIVA11G15510, ONIVA11G15530, ONIVA11G15540, ONIVA11G15590, ONIVA11G15610, ONIVA11G15630, ONIVA11G15660, ONIVA11G15670, ONIVA11G15680, ONIVA11G15690, ONIVA11G15710, ONIVA11G15730, ONIVA11G15740, ONIVA11G15750, ONIVA11G15770, ONIVA11G15780, ONIVA11G15800, ONIVA11G15830,
ONIVA11G15840, ONIVA11G15850, ONIVA11G15910, ONIVA11G16000, ONIVA11G16020, ONIVA11G16050, ONIVA11G16070, ONIVA11G16080, ONIVA11G16110, ONIVA11G16130, ONIVA11G16150, ONIVA11G16160, ONIVA11G16190, ONIVA11G16210, ONIVA11G16220, ONIVA11G16280, ONIVA11G16290, ONIVA11G16330, ONIVA11G16340, ONIVA11G16400, ONIVA11G16440, ONIVA11G16450, ONIVA11G16480, ONIVA11G16490, ONIVA11G16530,
ONIVA11G16550, ONIVA11G16560, ONIVA11G16580, ONIVA11G16590, ONIVA11G16610, ONIVA11G16690, ONIVA11G16710, ONIVA11G16730, ONIVA11G16840, ONIVA11G16860, ONIVA11G16910, ONIVA11G17040, ONIVA11G17060, ONIVA11G17110, ONIVA11G17180, ONIVA11G17190, ONIVA11G17230, ONIVA11G17240, ONIVA11G17270, ONIVA11G17300, ONIVA11G17310, ONIVA11G17350, ONIVA11G17360, ONIVA11G17380, ONIVA11G17400,
ONIVA11G17410, ONIVA11G17430, ONIVA11G17440, ONIVA11G17460, ONIVA11G17470, ONIVA11G17480, ONIVA11G17500, ONIVA11G17520, ONIVA11G17540, ONIVA11G17550, ONIVA11G17570, ONIVA11G17580, ONIVA11G17630, ONIVA11G17700, ONIVA11G17770, ONIVA11G17850, ONIVA11G17890, ONIVA11G17910, ONIVA11G17920, ONIVA11G17930, ONIVA11G17960, ONIVA11G17980, ONIVA11G18010, ONIVA11G18020, ONIVA11G18030,
ONIVA11G18040, ONIVA11G18060, ONIVA11G18070, ONIVA11G18140, ONIVA11G18170, ONIVA11G18220, ONIVA11G18230, ONIVA11G18270, ONIVA11G18280, ONIVA11G18320, ONIVA11G18330, ONIVA11G18340, ONIVA11G18360, ONIVA11G18380, ONIVA11G18400, ONIVA11G18410, ONIVA11G18420, ONIVA11G18430, ONIVA11G18440, ONIVA11G18460, ONIVA11G18470, ONIVA11G18530, ONIVA11G18600, ONIVA11G18620, ONIVA11G18630,
ONIVA11G18650, ONIVA11G18660, ONIVA11G18670, ONIVA11G18760, ONIVA11G18770, ONIVA11G18780, ONIVA11G18800, ONIVA11G18820, ONIVA11G18840, ONIVA11G18860, ONIVA11G18880, ONIVA11G18910, ONIVA11G18940, ONIVA11G18970, ONIVA11G18980, ONIVA11G18990, ONIVA11G19010, ONIVA11G19050, ONIVA11G19110, ONIVA11G19120, ONIVA11G19130, ONIVA11G19140, ONIVA11G19150, ONIVA11G19180, ONIVA11G19230,
ONIVA11G19240, ONIVA11G19270, ONIVA11G19280, ONIVA11G19290, ONIVA11G19300, ONIVA11G19340, ONIVA11G19360, ONIVA11G19380, ONIVA11G19470, ONIVA11G19480, ONIVA11G19550, ONIVA11G19610, ONIVA11G19630, ONIVA11G19650, ONIVA11G19670, ONIVA11G19680, ONIVA11G19710, ONIVA11G19720, ONIVA11G19740, ONIVA11G19870, ONIVA11G19940, ONIVA11G19970, ONIVA11G19980, ONIVA11G19990, ONIVA11G20000,
ONIVA11G20010, ONIVA11G20040, ONIVA11G20050, ONIVA11G20070, ONIVA11G20080, ONIVA11G20090, ONIVA11G20140, ONIVA11G20300, ONIVA11G20310, ONIVA11G20320, ONIVA11G20360, ONIVA11G20370, ONIVA11G20390, ONIVA11G20400, ONIVA11G20420, ONIVA11G20480, ONIVA11G20500, ONIVA11G20510, ONIVA11G20520, ONIVA11G20530, ONIVA11G20580, ONIVA11G20610, ONIVA11G20650, ONIVA11G20670, ONIVA11G20700,
ONIVA11G20720, ONIVA11G20800, ONIVA11G20810, ONIVA11G20860, ONIVA11G21010, ONIVA11G21050, ONIVA11G21060, ONIVA11G21100, ONIVA11G21120, ONIVA11G21130, ONIVA11G21190, ONIVA11G21200, ONIVA11G21220, ONIVA11G21240, ONIVA11G21250, ONIVA11G21280, ONIVA11G21290, ONIVA11G21300, ONIVA11G21340, ONIVA11G21350, ONIVA11G21370, ONIVA11G21380, ONIVA11G21400, ONIVA11G21410, ONIVA11G21440,
ONIVA11G21460, ONIVA11G21480, ONIVA11G21530, ONIVA11G21580, ONIVA11G21600, ONIVA11G21610, ONIVA11G21620, ONIVA11G21630, ONIVA11G21660, ONIVA11G21670, ONIVA11G21710, ONIVA11G21730, ONIVA11G21910, ONIVA11G21920, ONIVA11G21940, ONIVA11G22000, ONIVA11G22110, ONIVA11G22150, ONIVA11G22200, ONIVA11G22210, ONIVA11G22220, ONIVA11G22230, ONIVA11G22270, ONIVA11G22310, ONIVA11G22330,
ONIVA11G22360, ONIVA11G22470, ONIVA11G22530, ONIVA11G22590, ONIVA11G22650, ONIVA11G22690, ONIVA11G22710, ONIVA11G22720, ONIVA11G22750, ONIVA11G22760, ONIVA11G22850, ONIVA11G22870, ONIVA11G22980, ONIVA11G23070, ONIVA11G23090, ONIVA11G23110, ONIVA11G23130, ONIVA11G23160, ONIVA11G23170, ONIVA11G23180, ONIVA11G23260, ONIVA11G23300, ONIVA11G23320, ONIVA11G23360, ONIVA11G23390,
ONIVA12G00070, ONIVA12G00130, ONIVA12G00150, ONIVA12G00160, ONIVA12G00200, ONIVA12G00220, ONIVA12G00230, ONIVA12G00240, ONIVA12G00250, ONIVA12G00260, ONIVA12G00310, ONIVA12G00400, ONIVA12G00410, ONIVA12G00450, ONIVA12G00460, ONIVA12G00490, ONIVA12G00500, ONIVA12G00510, ONIVA12G00580, ONIVA12G00610, ONIVA12G00630, ONIVA12G00740, ONIVA12G00750, ONIVA12G00780, ONIVA12G00790,
ONIVA12G00890, ONIVA12G00930, ONIVA12G00940, ONIVA12G00950, ONIVA12G00990, ONIVA12G01120, ONIVA12G01190, ONIVA12G01200, ONIVA12G01220, ONIVA12G01230, ONIVA12G01250, ONIVA12G01330, ONIVA12G01380, ONIVA12G01450, ONIVA12G01460, ONIVA12G01490, ONIVA12G01540, ONIVA12G01560, ONIVA12G01580, ONIVA12G01590, ONIVA12G01600, ONIVA12G01610, ONIVA12G01640, ONIVA12G01650, ONIVA12G01680,
ONIVA12G01790, ONIVA12G01820, ONIVA12G01870, ONIVA12G01910, ONIVA12G01920, ONIVA12G01960, ONIVA12G01990, ONIVA12G02020, ONIVA12G02090, ONIVA12G02150, ONIVA12G02160, ONIVA12G02170, ONIVA12G02250, ONIVA12G02270, ONIVA12G02280, ONIVA12G02290, ONIVA12G02370, ONIVA12G02380, ONIVA12G02420, ONIVA12G02430, ONIVA12G02440, ONIVA12G02470, ONIVA12G02490, ONIVA12G02500, ONIVA12G02510,
ONIVA12G02530, ONIVA12G02560, ONIVA12G02570, ONIVA12G02600, ONIVA12G02610, ONIVA12G02630, ONIVA12G02650, ONIVA12G02670, ONIVA12G02680, ONIVA12G02700, ONIVA12G02720, ONIVA12G02780, ONIVA12G02790, ONIVA12G02840, ONIVA12G02860, ONIVA12G02880, ONIVA12G02890, ONIVA12G03010, ONIVA12G03020, ONIVA12G03040, ONIVA12G03060, ONIVA12G03070, ONIVA12G03090, ONIVA12G03110, ONIVA12G03140,
ONIVA12G03170, ONIVA12G03180, ONIVA12G03190, ONIVA12G03220, ONIVA12G03230, ONIVA12G03280, ONIVA12G03300, ONIVA12G03310, ONIVA12G03330, ONIVA12G03390, ONIVA12G03400, ONIVA12G03420, ONIVA12G03440, ONIVA12G03450, ONIVA12G03470, ONIVA12G03480, ONIVA12G03490, ONIVA12G03530, ONIVA12G03550, ONIVA12G03610, ONIVA12G03630, ONIVA12G03640, ONIVA12G03680, ONIVA12G03690, ONIVA12G03710,
ONIVA12G03720, ONIVA12G03760, ONIVA12G03770, ONIVA12G03790, ONIVA12G03800, ONIVA12G03810, ONIVA12G03820, ONIVA12G03840, ONIVA12G03870, ONIVA12G03900, ONIVA12G03940, ONIVA12G04010, ONIVA12G04030, ONIVA12G04040, ONIVA12G04080, ONIVA12G04090, ONIVA12G04130, ONIVA12G04140, ONIVA12G04150, ONIVA12G04160, ONIVA12G04170, ONIVA12G04190, ONIVA12G04200, ONIVA12G04240, ONIVA12G04320,
ONIVA12G04330, ONIVA12G04340, ONIVA12G04350, ONIVA12G04360, ONIVA12G04370, ONIVA12G04390, ONIVA12G04400, ONIVA12G04410, ONIVA12G04420, ONIVA12G04430, ONIVA12G04470, ONIVA12G04500, ONIVA12G04550, ONIVA12G04570, ONIVA12G04590, ONIVA12G04610, ONIVA12G04620, ONIVA12G04630, ONIVA12G04640, ONIVA12G04670, ONIVA12G04740, ONIVA12G04750, ONIVA12G04780, ONIVA12G04790, ONIVA12G04810,
ONIVA12G04860, ONIVA12G04870, ONIVA12G04880, ONIVA12G05000, ONIVA12G05010, ONIVA12G05030, ONIVA12G05040, ONIVA12G05100, ONIVA12G05170, ONIVA12G05190, ONIVA12G05200, ONIVA12G05220, ONIVA12G05240, ONIVA12G05290, ONIVA12G05320, ONIVA12G05340, ONIVA12G05380, ONIVA12G05400, ONIVA12G05560, ONIVA12G05580, ONIVA12G05610, ONIVA12G05680, ONIVA12G05730, ONIVA12G05740, ONIVA12G05750,
ONIVA12G05810, ONIVA12G05910, ONIVA12G05930, ONIVA12G05950, ONIVA12G05960, ONIVA12G05970, ONIVA12G06030, ONIVA12G06070, ONIVA12G06080, ONIVA12G06090, ONIVA12G06100, ONIVA12G06130, ONIVA12G06150, ONIVA12G06180, ONIVA12G06190, ONIVA12G06240, ONIVA12G06250, ONIVA12G06300, ONIVA12G06350, ONIVA12G06360, ONIVA12G06370, ONIVA12G06380, ONIVA12G06390, ONIVA12G06400, ONIVA12G06410,
ONIVA12G06460, ONIVA12G06470, ONIVA12G06480, ONIVA12G06520, ONIVA12G06620, ONIVA12G06650, ONIVA12G06710, ONIVA12G06740, ONIVA12G06780, ONIVA12G06800, ONIVA12G06830, ONIVA12G06850, ONIVA12G06900, ONIVA12G06920, ONIVA12G06940, ONIVA12G06970, ONIVA12G06990, ONIVA12G07030, ONIVA12G07070, ONIVA12G07090, ONIVA12G07100, ONIVA12G07130, ONIVA12G07160, ONIVA12G07170, ONIVA12G07190,
ONIVA12G07210, ONIVA12G07240, ONIVA12G07250, ONIVA12G07260, ONIVA12G07290, ONIVA12G07300, ONIVA12G07310, ONIVA12G07330, ONIVA12G07380, ONIVA12G07430, ONIVA12G07440, ONIVA12G07450, ONIVA12G07470, ONIVA12G07490, ONIVA12G07500, ONIVA12G07510, ONIVA12G07580, ONIVA12G07590, ONIVA12G07600, ONIVA12G07650, ONIVA12G07680, ONIVA12G07690, ONIVA12G07710, ONIVA12G07810, ONIVA12G07830,
ONIVA12G07840, ONIVA12G07860, ONIVA12G07870, ONIVA12G07910, ONIVA12G07920, ONIVA12G07960, ONIVA12G07980, ONIVA12G08030, ONIVA12G08050, ONIVA12G08070, ONIVA12G08150, ONIVA12G08190, ONIVA12G08230, ONIVA12G08240, ONIVA12G08250, ONIVA12G08260, ONIVA12G08290, ONIVA12G08300, ONIVA12G08320, ONIVA12G08350, ONIVA12G08370, ONIVA12G08420, ONIVA12G08430, ONIVA12G08440, ONIVA12G08450,
ONIVA12G08500, ONIVA12G08510, ONIVA12G08520, ONIVA12G08530, ONIVA12G08540, ONIVA12G08550, ONIVA12G08570, ONIVA12G08580, ONIVA12G08610, ONIVA12G08640, ONIVA12G08690, ONIVA12G08700, ONIVA12G08710, ONIVA12G08730, ONIVA12G08800, ONIVA12G08820, ONIVA12G08880, ONIVA12G08890, ONIVA12G08910, ONIVA12G08950, ONIVA12G09000, ONIVA12G09020, ONIVA12G09050, ONIVA12G09070, ONIVA12G09080,
ONIVA12G09110, ONIVA12G09150, ONIVA12G09160, ONIVA12G09220, ONIVA12G09250, ONIVA12G09280, ONIVA12G09340, ONIVA12G09400, ONIVA12G09410, ONIVA12G09440, ONIVA12G09460, ONIVA12G09470, ONIVA12G09500, ONIVA12G09530, ONIVA12G09540, ONIVA12G09590, ONIVA12G09600, ONIVA12G09620, ONIVA12G09670, ONIVA12G09710, ONIVA12G09730, ONIVA12G09740, ONIVA12G09750, ONIVA12G09770, ONIVA12G09780,
ONIVA12G09810, ONIVA12G09820, ONIVA12G09830, ONIVA12G09870, ONIVA12G09900, ONIVA12G09940, ONIVA12G09970, ONIVA12G10000, ONIVA12G10020, ONIVA12G10030, ONIVA12G10080, ONIVA12G10110, ONIVA12G10140, ONIVA12G10150, ONIVA12G10170, ONIVA12G10180, ONIVA12G10200, ONIVA12G10210, ONIVA12G10220, ONIVA12G10270, ONIVA12G10330, ONIVA12G10530, ONIVA12G10540, ONIVA12G10560, ONIVA12G10570,
ONIVA12G10610, ONIVA12G10640, ONIVA12G10660, ONIVA12G10680, ONIVA12G10690, ONIVA12G10700, ONIVA12G10720, ONIVA12G10760, ONIVA12G10770, ONIVA12G10780, ONIVA12G10810, ONIVA12G10890, ONIVA12G10910, ONIVA12G10940, ONIVA12G10950, ONIVA12G10960, ONIVA12G11000, ONIVA12G11070, ONIVA12G11080, ONIVA12G11110, ONIVA12G11160, ONIVA12G11200, ONIVA12G11210, ONIVA12G11220, ONIVA12G11230,
ONIVA12G11240, ONIVA12G11250, ONIVA12G11260, ONIVA12G11300, ONIVA12G11330, ONIVA12G11350, ONIVA12G11470, ONIVA12G11480, ONIVA12G11490, ONIVA12G11560, ONIVA12G11570, ONIVA12G11680, ONIVA12G11730, ONIVA12G11770, ONIVA12G11820, ONIVA12G11840, ONIVA12G11850, ONIVA12G11860, ONIVA12G11930, ONIVA12G11940, ONIVA12G11970, ONIVA12G11990, ONIVA12G12030, ONIVA12G12040, ONIVA12G12070,
ONIVA12G12090, ONIVA12G12150, ONIVA12G12160, ONIVA12G12170, ONIVA12G12190, ONIVA12G12200, ONIVA12G12210, ONIVA12G12230, ONIVA12G12240, ONIVA12G12250, ONIVA12G12260, ONIVA12G12270, ONIVA12G12280, ONIVA12G12310, ONIVA12G12360, ONIVA12G12400, ONIVA12G12420, ONIVA12G12430, ONIVA12G12450, ONIVA12G12470, ONIVA12G12490, ONIVA12G12580, ONIVA12G12590, ONIVA12G12600, ONIVA12G12610,
ONIVA12G12640, ONIVA12G12770, ONIVA12G12790, ONIVA12G12800, ONIVA12G12810, ONIVA12G12820, ONIVA12G12830, ONIVA12G12840, ONIVA12G12860, ONIVA12G12950, ONIVA12G12980, ONIVA12G12990, ONIVA12G13030, ONIVA12G13060, ONIVA12G13070, ONIVA12G13080, ONIVA12G13100, ONIVA12G13120, ONIVA12G13170, ONIVA12G13190, ONIVA12G13230, ONIVA12G13250, ONIVA12G13260, ONIVA12G13270, ONIVA12G13290,
ONIVA12G13300, ONIVA12G13320, ONIVA12G13340, ONIVA12G13370, ONIVA12G13400, ONIVA12G13410, ONIVA12G13430, ONIVA12G13450, ONIVA12G13510, ONIVA12G13560, ONIVA12G13580, ONIVA12G13590, ONIVA12G13620, ONIVA12G13660, ONIVA12G13690, ONIVA12G13700, ONIVA12G13720, ONIVA12G13730, ONIVA12G13760, ONIVA12G13780, ONIVA12G13820, ONIVA12G13840, ONIVA12G13850, ONIVA12G13860, ONIVA12G13870,
ONIVA12G13880, ONIVA12G13890, ONIVA12G13900, ONIVA12G13920, ONIVA12G13940, ONIVA12G13960, ONIVA12G13980, ONIVA12G13990, ONIVA12G14010, ONIVA12G14020, ONIVA12G14040, ONIVA12G14070, ONIVA12G14110, ONIVA12G14130, ONIVA12G14170, ONIVA12G14190, ONIVA12G14200, ONIVA12G14210, ONIVA12G14220, ONIVA12G14270, ONIVA12G14310, ONIVA12G14320, ONIVA12G14350, ONIVA12G14390, ONIVA12G14400,
ONIVA12G14420, ONIVA12G14450, ONIVA12G14470, ONIVA12G14490, ONIVA12G14550, ONIVA12G14580, ONIVA12G14590, ONIVA12G14630, ONIVA12G14640, ONIVA12G14660, ONIVA12G14680, ONIVA12G14690, ONIVA12G14710, ONIVA12G14720, ONIVA12G14730, ONIVA12G14750, ONIVA12G14770, ONIVA12G14800, ONIVA12G14820, ONIVA12G14830, ONIVA12G14860, ONIVA12G14870, ONIVA12G14890, ONIVA12G14900, ONIVA12G14910,
ONIVA12G14960, ONIVA12G14970, ONIVA12G14990, ONIVA12G15000, ONIVA12G15020, ONIVA12G15040, ONIVA12G15070, ONIVA12G15080, ONIVA12G15100, ONIVA12G15120, ONIVA12G15130, ONIVA12G15160, ONIVA12G15180, ONIVA12G15210, ONIVA12G15230, ONIVA12G15280, ONIVA12G15300, ONIVA12G15370, ONIVA12G15400, ONIVA12G15430, ONIVA12G15440, ONIVA12G15460, ONIVA12G15470, ONIVA12G15540, ONIVA12G15560,
ONIVA12G15590, ONIVA12G15600, ONIVA12G15700, ONIVA12G15710, ONIVA12G15720, ONIVA12G15730, ONIVA12G15740, ONIVA12G15770, ONIVA12G15800, ONIVA12G15820, ONIVA12G15840, ONIVA12G15850, ONIVA12G15860, ONIVA12G15890, ONIVA12G15920, ONIVA12G15930, ONIVA12G15940, ONIVA12G15950, ONIVA12G15970, ONIVA12G15980, ONIVA12G15990, ONIVA12G16010, ONIVA12G16030, ONIVA12G16100, ONIVA12G16130,
ONIVA12G16160, ONIVA12G16190, ONIVA12G16200, ONIVA12G16240, ONIVA12G16250, ONIVA12G16280, ONIVA12G16340, ONIVA12G16360, ONIVA12G16380, ONIVA12G16390, ONIVA12G16420, ONIVA12G16440, ONIVA12G16450, ONIVA12G16460, ONIVA12G16480, ONIVA12G16500, ONIVA12G16530, ONIVA12G16540, ONIVA12G16570, ONIVA12G16580, ONIVA12G16590, ONIVA12G16600, ONIVA12G16610, ONIVA12G16620, ONIVA12G16630,
ONIVA12G16640, ONIVA12G16660, ONIVA12G16670, ONIVA12G16680, ONIVA12G16690, ONIVA12G16700, ONIVA12G16720, ONIVA12G16730, ONIVA12G16740, ONIVA12G16780, ONIVA12G16810, ONIVA12G16820, ONIVA12G16840, ONIVA12G16870, ONIVA12G16880, ONIVA12G16900, ONIVA12G16920, ONIVA12G17010, ONIVA12G17040, ONIVA12G17050, ONIVA12G17070, ONIVA12G17090, ONIVA12G17100, ONIVA12G17110, ONIVA12G17140,
ONIVA12G17150, ONIVA12G17160, ONIVA12G17210, ONIVA12G17250, ONIVA12G17270, ONIVA12G17280, ONIVA12G17300, ONIVA12G17310, ONIVA12G17320, ONIVA12G17330, ONIVA12G17340, ONIVA12G17360, ONIVA12G17370, ONIVA12G17380, ONIVA12G17430, ONIVA12G17440, ONIVA12G17500, ONIVA12G17550, ONIVA12G17570, ONIVA12G17580, ONIVA12G17600, ONIVA12G17610, ONIVA12G17630, ONIVA12G17640, ONIVA12G17650,
ONIVA12G17680, ONIVA12G17710, ONIVA12G17720, ONIVA12G17750, ONIVA12G17770, ONIVA12G17780, ONIVA12G17790, ONIVA12G17800, ONIVA12G17820, ONIVA12G17830, ONIVA12G17850, ONIVA12G17870, ONIVA12G17890, ONIVA12G17910, ONIVA12G17930, ONIVA12G17940, ONIVA12G17960, ONIVA12G17970, ONIVA12G17980, ONIVA12G18000, ONIVA12G18020, ONIVA12G18030, ONIVA12G18040, ONIVA12G18090, ONIVA12G18140,
ONIVA12G18150, ONIVA12G18160, ONIVA12G18170, ONIVA12G18180, ONIVA12G18190, ONIVA12G18210, ONIVA12G18220, ONIVA12G18230, ONIVA12G18240, ONIVA12G18260, ONIVA12G18270, ONIVA12G18280, ONIVA12G18340, ONIVA12G18350, ONIVA12G18360, ONIVA12G18370, ONIVA12G18410, ONIVA12G18420, ONIVA12G18430, ONIVA12G18440, ONIVA12G18460, ONIVA12G18470, ONIVA12G18490, ONIVA12G18500, ONIVA12G18510,
ONIVA12G18520, ONIVA12G18550, ONIVA12G18590, ONIVA12G18600, ONIVA12G18680, ONIVA12G18760, ONIVA12G18770, ONIVA12G18790, ONIVA12G18810, ONIVA12G18850, ONIVA12G18890, ONIVA12G18930, ONIVA12G18970, ONIVA12G18980, ONIVA12G18990
